Organism: Homo sapiens
Evidence: text mining, prediction, high-throughput screens or automatic expansion of pathway diagrams; not curated as such by hand

Text-mined or predicted regulation:
CDK2 (Cyclin-dependent kinase 2) acts on [this gene product] [NetworKIN; PMID 17570479]
CSNK1E (Casein kinase I isoform epsilon) acts on [this gene product] [NetworKIN; PMID 17570479]
MAPK14 (Mitogen-activated protein kinase 14) acts on [this gene product] [NetworKIN; PMID 17570479]
RPS6KA3 (Ribosomal protein S6 kinase alpha-3) acts on [this gene product] [NetworKIN; PMID 17570479]
SGK1 (Serine/threonine-protein kinase Sgk1) acts on [this gene product] [NetworKIN; PMID 17570479]
Transcription factors without a cited paper, each regulates transcription of [this gene product]: CTCF, ETS1, FOXA1, MITF, SOX2, STAT1, TFAP2C [PAZAR, DoRothEA confidence D]; GLYR1, ZBTB11 [ReMap, DoRothEA confidence D]; HNF4A [JASPAR, PAZAR, DoRothEA confidence C]; PAX5 [ENCODE-proximal]
Phosphorylation at Ser182 by RPS6KA3 [KEA; PMID 17570479]; SGK1 [KEA; PMID 17570479]
Phosphorylation at Ser186 by CSNK1E [KEA; PMID 17570479]
Phosphorylation at Ser1168 by CDK2 [KEA; PMID 17570479]; MAPK14 [KEA; PMID 17570479]

Target: EIF5B
Identifier: O60841
Protein name: Eukaryotic translation initiation factor 5B